# Vesicle trafficking > endocytic trafficking > ESCRT-mediated sorting > ESCRT-I complex > auxiliary VPS23-interacting component SH3P2

Organism: Anthoceros agrestis
Source: MapMan bin assignment (PLAZA 5.0)

Genes assigned to this bin (1):
- AagrBONN_evm.TU.Sc2ySwM_117.675

Identifier: 22.4.1.1.4
Parent bin: Vesicle trafficking > endocytic trafficking > ESCRT-mediated sorting > ESCRT-I complex
